UDP-N-acetyl-alpha-D-glucosamine biosynthesis in Ruegeria denitrificans

Class: Nucleotide-sugar biosynthesis. Proteins placed by automatic annotation (unreviewed entries).

Sub-pathway: UDP-N-acetyl-alpha-D-glucosamine from N-acetyl-alpha-D-glucosamine 1-phosphate
Step 1 of 1: UDP-N-acetylglucosamine diphosphorylase (EC 2.7.7.23); glucosamine-1-phosphate N-acetyltransferase (EC 2.3.1.157). Genes: glmU_1 (RUE5091_00518, A0A0P1I2Y7)
  N-acetyl-alpha-D-glucosamine 1-phosphate + UTP + H(+) = UDP-N-acetyl-alpha-D-glucosamine + diphosphate [RHEA:13509]
  alpha-D-glucosamine 1-phosphate + acetyl-CoA = N-acetyl-alpha-D-glucosamine 1-phosphate + CoA + H(+) [RHEA:13725]
